Pathway: Purine metabolism - Cohnella abietis
KEGG pathway cohn00230
Organism: Cohnella abietis (Prokaryotes > Bacteria > Bacilli > Cohnella)
Genes are placed on KEGG's reference pathway by orthology. The organism may not use every step.
Class: Metabolism > Nucleotide metabolism

[De novo purine biosynthesis, PRPP + glutamine => IMP (module M00048, complete in this genome)]
1. 5-Phospho-alpha-D-ribose 1-diphosphate + L-Glutamine => 5-Phosphoribosylamine. 5-Phosphoribosylamine + Diphosphate + L-Glutamate <=> L-Glutamine + 5-Phospho-alpha-D-ribose 1-diphosphate + H2O (R01072, EC 2.4.2.14). Catalysed by amidophosphoribosyltransferase: purF (KCTCHS21_51040).
2. 5-Phosphoribosylamine => 5'-Phosphoribosylglycinamide. ATP + 5-Phosphoribosylamine + Glycine <=> ADP + Orthophosphate + 5'-Phosphoribosylglycinamide (R04144, EC 6.3.4.13). Catalysed by phosphoribosylamine---glycine ligase: purD (KCTCHS21_51000).
3. 5'-Phosphoribosylglycinamide => 5'-Phosphoribosyl-N-formylglycinamide. 10-Formyltetrahydrofolate + 5'-Phosphoribosylglycinamide <=> Tetrahydrofolate + 5'-Phosphoribosyl-N-formylglycinamide (R04325, EC 2.1.2.2). Catalysed by phosphoribosylglycinamide formyltransferase 1: purN (KCTCHS21_51020). Alternatively: Formate + ATP + 5'-Phosphoribosylglycinamide <=> ADP + Orthophosphate + 5'-Phosphoribosyl-N-formylglycinamide (R06974, EC 6.3.1.21). Catalysed by phosphoribosylglycinamide formyltransferase 2: purT (KCTCHS21_39380).
4. 5'-Phosphoribosyl-N-formylglycinamide => 2-(Formamido)-N1-(5'-phosphoribosyl)acetamidine. ATP + 5'-Phosphoribosyl-N-formylglycinamide + L-Glutamine + H2O <=> ADP + Orthophosphate + 2-(Formamido)-N1-(5'-phosphoribosyl)acetamidine + L-Glutamate (R04463, EC 6.3.5.3). Catalysed by phosphoribosylformylglycinamidine synthase subunit PurS: purS (KCTCHS21_51070); phosphoribosylformylglycinamidine synthase subunit PurQ / glutaminase: purQ (KCTCHS21_51060); phosphoribosylformylglycinamidine synthase subunit PurL: purL (KCTCHS21_51050).
5. 2-(Formamido)-N1-(5'-phosphoribosyl)acetamidine => Aminoimidazole ribotide. ATP + 2-(Formamido)-N1-(5'-phosphoribosyl)acetamidine <=> ADP + Orthophosphate + Aminoimidazole ribotide (R04208, EC 6.3.3.1). Catalysed by phosphoribosylformylglycinamidine cyclo-ligase: purM (KCTCHS21_51030).
6. Aminoimidazole ribotide => 5-Carboxyamino-1-(5-phospho-D-ribosyl)imidazole. ATP + Aminoimidazole ribotide + HCO3- <=> ADP + Orthophosphate + 5-Carboxyamino-1-(5-phospho-D-ribosyl)imidazole (R07404, EC 6.3.4.18). Catalysed by 5-(carboxyamino)imidazole ribonucleotide synthase: purK (KCTCHS21_51100).
7. 5-Carboxyamino-1-(5-phospho-D-ribosyl)imidazole <=> 1-(5-Phospho-D-ribosyl)-5-amino-4-imidazolecarboxylate (R07405, EC 5.4.99.18). Catalysed by 5-(carboxyamino)imidazole ribonucleotide mutase: purE (KCTCHS21_51110).
8. 1-(5-Phospho-D-ribosyl)-5-amino-4-imidazolecarboxylate <=> 1-(5'-Phosphoribosyl)-5-amino-4-(N-succinocarboxamide)-imidazole. ATP + 1-(5-Phospho-D-ribosyl)-5-amino-4-imidazolecarboxylate + L-Aspartate <=> ADP + Orthophosphate + 1-(5'-Phosphoribosyl)-5-amino-4-(N-succinocarboxamide)-imidazole (R04591, EC 6.3.2.6). Catalysed by phosphoribosylaminoimidazole-succinocarboxamide synthase: purC (KCTCHS21_51080).
9. 1-(5'-Phosphoribosyl)-5-amino-4-(N-succinocarboxamide)-imidazole <=> 1-(5'-Phosphoribosyl)-5-amino-4-imidazolecarboxamide. 1-(5'-Phosphoribosyl)-5-amino-4-(N-succinocarboxamide)-imidazole <=> Fumarate + 1-(5'-Phosphoribosyl)-5-amino-4-imidazolecarboxamide (R04559, EC 4.3.2.2). Catalysed by adenylosuccinate lyase: purB (KCTCHS21_51090).
10. 1-(5'-Phosphoribosyl)-5-amino-4-imidazolecarboxamide => 1-(5'-Phosphoribosyl)-5-formamido-4-imidazolecarboxamide. 10-Formyltetrahydrofolate + 1-(5'-Phosphoribosyl)-5-amino-4-imidazolecarboxamide <=> Tetrahydrofolate + 1-(5'-Phosphoribosyl)-5-formamido-4-imidazolecarboxamide (R04560, EC 2.1.2.3). Catalysed by phosphoribosylaminoimidazolecarboxamide formyltransferase / IMP cyclohydrolase: purH (KCTCHS21_51010).
11. 1-(5'-Phosphoribosyl)-5-formamido-4-imidazolecarboxamide <=> IMP. IMP + H2O <=> 1-(5'-Phosphoribosyl)-5-formamido-4-imidazolecarboxamide (R01127, EC 3.5.4.10). Catalysed by phosphoribosylaminoimidazolecarboxamide formyltransferase / IMP cyclohydrolase: purH; IMP cyclohydrolase: KCTCHS21_32270.

[Guanine ribonucleotide biosynthesis, IMP => GDP,GTP (module M00050, complete in this genome)]
1. IMP => Xanthosine 5'-phosphate. IMP + NAD+ + H2O <=> Xanthosine 5'-phosphate + NADH + H+ (R01130, EC 1.1.1.205). Catalysed by IMP dehydrogenase: guaB (KCTCHS21_00930).
2. Xanthosine 5'-phosphate => GMP. ATP + Xanthosine 5'-phosphate + Ammonia <=> AMP + Diphosphate + GMP (R01230, EC 6.3.5.2). Catalysed by GMP synthase (glutamine-hydrolysing): guaA (KCTCHS21_51130). Alternatively: ATP + Xanthosine 5'-phosphate + L-Glutamine + H2O <=> AMP + Diphosphate + GMP + L-Glutamate (R01231, EC 6.3.5.2). Catalysed by GMP synthase (glutamine-hydrolysing): guaA.
3. GMP <=> GDP. ATP + GMP <=> ADP + GDP (R00332, EC 2.7.4.8). Catalysed by guanylate kinase: gmk_1 (KCTCHS21_14000), gmk_2 (KCTCHS21_39320).
4. GDP <=> GTP. ATP + GDP <=> ADP + GTP (R00330, EC 2.7.4.6). Catalysed by nucleoside-diphosphate kinase: ndk (KCTCHS21_25990).

[Adenine ribonucleotide biosynthesis, IMP => ADP,ATP (module M00049, complete in this genome)]
1. IMP => N6-(1,2-Dicarboxyethyl)-AMP. GTP + IMP + L-Aspartate <=> GDP + Orthophosphate + N6-(1,2-Dicarboxyethyl)-AMP (R01135, EC 6.3.4.4). Catalysed by adenylosuccinate synthase: purA_1 (KCTCHS21_41770), purA_2 (KCTCHS21_61710).
2. N6-(1,2-Dicarboxyethyl)-AMP => AMP. N6-(1,2-Dicarboxyethyl)-AMP <=> Fumarate + AMP (R01083, EC 4.3.2.2). Catalysed by adenylosuccinate lyase: purB.
3. AMP <=> ADP. ATP + AMP <=> 2 ADP (R00127, EC 2.7.4.3). Catalysed by adenylate kinase: adk (KCTCHS21_54100).
4. ADP <=> ATP. ATP + NDP <=> ADP + Nucleoside triphosphate (R00331, EC 2.7.4.6). Catalysed by nucleoside-diphosphate kinase: ndk.

[Deoxyribonucleotide biosynthesis, ADP/GDP/CDP/UDP => dATP/dGTP/dCTP/dUTP (module M00053, complete in this genome)]
1. ADP => dADP. dADP + Thioredoxin disulfide + H2O <=> Thioredoxin + ADP (R02017, EC 1.17.4.1). Catalysed by ribonucleoside-diphosphate reductase alpha chain: nrdE (KCTCHS21_15740), KCTCHS21_17160, KCTCHS21_23170; ribonucleoside-diphosphate reductase beta chain: nrdF (KCTCHS21_15730), KCTCHS21_17170.
2. dADP <=> dATP. ATP + dADP <=> ADP + dATP (R01137, EC 2.7.4.6). Catalysed by nucleoside-diphosphate kinase: ndk.
3. New starting compound: GDP => dGDP. dGDP + Thioredoxin disulfide + H2O <=> GDP + Thioredoxin (R02019, EC 1.17.4.1). Catalysed by ribonucleoside-diphosphate reductase alpha chain: nrdE, KCTCHS21_17160, KCTCHS21_23170; ribonucleoside-diphosphate reductase beta chain: nrdF, KCTCHS21_17170.
4. dGDP <=> dGTP. ATP + dGDP <=> ADP + dGTP (R01857, EC 2.7.4.6). Catalysed by nucleoside-diphosphate kinase: ndk.
5. New starting compound: CDP => dCDP. dCDP + Thioredoxin disulfide + H2O <=> Thioredoxin + CDP (R02024, EC 1.17.4.1). Catalysed by ribonucleoside-diphosphate reductase alpha chain: nrdE, KCTCHS21_17160, KCTCHS21_23170; ribonucleoside-diphosphate reductase beta chain: nrdF, KCTCHS21_17170.
6. dCDP => dCTP. ATP + dCDP <=> ADP + dCTP (R02326, EC 2.7.4.6). Catalysed by nucleoside-diphosphate kinase: ndk.
7. New starting compound: UDP => dUDP. dUDP + Thioredoxin disulfide + H2O <=> Thioredoxin + UDP (R02018, EC 1.17.4.1). Catalysed by ribonucleoside-diphosphate reductase alpha chain: nrdE, KCTCHS21_17160, KCTCHS21_23170; ribonucleoside-diphosphate reductase beta chain: nrdF, KCTCHS21_17170.
8. dUDP => dUTP. ATP + dUDP <=> ADP + dUTP (R02331, EC 2.7.4.6). Catalysed by nucleoside-diphosphate kinase: ndk.

[Adenine ribonucleotide degradation, AMP => Urate (module M00958, partly present)]
1. AMP => IMP. Reaction R00181. No gene is listed for this step.
2. IMP => Inosine. IMP + H2O <=> Inosine + Orthophosphate (R01126, EC 3.1.3.5). Catalysed by 5'-nucleotidase: KCTCHS21_09310.
3. From the substrate of step 1: AMP => Adenosine. AMP + H2O <=> Adenosine + Orthophosphate (R00183, EC 3.1.3.5). Catalysed by 5'-nucleotidase: KCTCHS21_09310.
4. Adenosine => Inosine. Adenosine + H2O <=> Inosine + Ammonia (R01560, EC 3.5.4.4). Catalysed by adenosine deaminase: add (KCTCHS21_23990); purine-nucleoside/S-methyl-5'-thioadenosine phosphorylase / adenosine deaminase: KCTCHS21_40600.
5. Inosine <=> Hypoxanthine. Inosine + Orthophosphate <=> Hypoxanthine + alpha-D-Ribose 1-phosphate (R01863, EC 2.4.2.1). Catalysed by purine-nucleoside phosphorylase: deoD (KCTCHS21_25230); purine-nucleoside/S-methyl-5'-thioadenosine phosphorylase / adenosine deaminase: KCTCHS21_40600; purine/pyrimidine-nucleoside phosphorylase: KCTCHS21_14800.
6. Hypoxanthine => Xanthine. Reaction R01768 or R01769. No gene is listed for this step.
7. Xanthine => Urate. Reaction R02103 or R02107. No gene is listed for this step.

[Guanine ribonucleotide degradation, GMP => Urate (module M00959, partly present)]
1. GMP => Guanosine. GMP + H2O <=> Guanosine + Orthophosphate (R01227, EC 3.1.3.5). Catalysed by 5'-nucleotidase: KCTCHS21_09310.
2. Guanosine <=> Guanine. Guanosine + Orthophosphate <=> Guanine + alpha-D-Ribose 1-phosphate (R02147, EC 2.4.2.1). Catalysed by purine-nucleoside phosphorylase: deoD; purine-nucleoside/S-methyl-5'-thioadenosine phosphorylase / adenosine deaminase: KCTCHS21_40600; purine/pyrimidine-nucleoside phosphorylase: KCTCHS21_14800.
3. Guanine => Xanthine. Reaction R01676. No gene is listed for this step.
4. Xanthine => Urate. Reaction R02103 or R02107. No gene is listed for this step.

[Further reactions]
- (S)-Allantoin <=> Allantoate. (S)-Allantoin + H2O <=> Allantoate (R02425, EC 3.5.2.5). Catalysed by allantoinase: KCTCHS21_47320.
- D-Ribose 5-phosphate => 5-Phospho-alpha-D-ribose 1-diphosphate. ATP + D-Ribose 5-phosphate <=> AMP + 5-Phospho-alpha-D-ribose 1-diphosphate (R01049, EC 2.7.6.1). Catalysed by ribose-phosphate pyrophosphokinase: prs_1 (KCTCHS21_00470), prs_2 (KCTCHS21_05070).
- 1-(5'-Phosphoribosyl)-5-amino-4-imidazolecarboxamide <=> 5-Amino-4-imidazolecarboxyamide. 1-(5'-Phosphoribosyl)-5-amino-4-imidazolecarboxamide + Diphosphate <=> 5-Amino-4-imidazolecarboxyamide + 5-Phospho-alpha-D-ribose 1-diphosphate (R04378, EC 2.4.2.7). Catalysed by adenine phosphoribosyltransferase: KCTCHS21_19680.
- Adenine => Hypoxanthine. Adenine + H2O <=> Hypoxanthine + Ammonia (R01244, EC 3.5.4.2). Catalysed by adenine deaminase: ade (KCTCHS21_27030).
- Hypoxanthine => IMP. IMP + Diphosphate <=> Hypoxanthine + 5-Phospho-alpha-D-ribose 1-diphosphate (R01132, EC 2.4.2.8). Catalysed by hypoxanthine phosphoribosyltransferase: KCTCHS21_00740.
- Adenine <=> Deoxyadenosine. Deoxyadenosine + Orthophosphate <=> Adenine + 2-Deoxy-D-ribose 1-phosphate (R02557, EC 2.4.2.1). Catalysed by purine-nucleoside phosphorylase: deoD.
- dAMP <=> dADP. ATP + dAMP <=> ADP + dADP (R01547, EC 2.7.4.3). Catalysed by adenylate kinase: adk.
- dAMP <=> Deoxyadenosine. dAMP + H2O <=> Deoxyadenosine + Orthophosphate (R02088, EC 3.1.3.5, 3.1.3.89). Catalysed by 5'-nucleotidase: KCTCHS21_09310; 5'-deoxynucleotidase: KCTCHS21_43760.
- Deoxyadenosine => Deoxyinosine. Deoxyadenosine + H2O <=> Deoxyinosine + Ammonia (R02556, EC 3.5.4.4). Catalysed by adenosine deaminase: add.
- Deoxyinosine <=> Hypoxanthine. Deoxyinosine + Orthophosphate <=> Hypoxanthine + 2-Deoxy-D-ribose 1-phosphate (R02748, EC 2.4.2.1). Catalysed by purine-nucleoside phosphorylase: deoD.
- AMP <=> Adenine. AMP + Diphosphate <=> Adenine + 5-Phospho-alpha-D-ribose 1-diphosphate (R00190, EC 2.4.2.7). Catalysed by adenine phosphoribosyltransferase: KCTCHS21_19680.
- Adenosine <=> Adenine. Adenosine + Orthophosphate <=> Adenine + alpha-D-Ribose 1-phosphate (R01561, EC 2.4.2.1). Catalysed by purine-nucleoside phosphorylase: deoD; purine-nucleoside/S-methyl-5'-thioadenosine phosphorylase / adenosine deaminase: KCTCHS21_40600; purine/pyrimidine-nucleoside phosphorylase: KCTCHS21_14800.
- Xanthine => Xanthosine 5'-phosphate. Xanthosine 5'-phosphate + Diphosphate <=> Xanthine + 5-Phospho-alpha-D-ribose 1-diphosphate (R02142, EC 2.4.2.22, 2.4.2.8). Catalysed by hypoxanthine phosphoribosyltransferase: KCTCHS21_00740; xanthine phosphoribosyltransferase: xpt_1 (KCTCHS21_20290), xpt_2 (KCTCHS21_27260).
- Xanthosine 5'-phosphate => Xanthosine. Xanthosine 5'-phosphate + H2O <=> Xanthosine + Orthophosphate (R02719, EC 3.1.3.5). Catalysed by 5'-nucleotidase: KCTCHS21_09310.
- Xanthosine <=> Xanthine. Xanthosine + Orthophosphate <=> Xanthine + alpha-D-Ribose 1-phosphate (R02297, EC 2.4.2.1). Catalysed by purine-nucleoside phosphorylase: deoD; purine/pyrimidine-nucleoside phosphorylase: KCTCHS21_14800.
- ADP => P1,P4-Bis(5'-adenosyl)tetraphosphate. ADP + ATP <=> Orthophosphate + P1,P4-Bis(5'-adenosyl)tetraphosphate (R00126, EC 2.7.7.53). Catalysed by ATP adenylyltransferase: KCTCHS21_01950.
- P1,P4-Bis(5'-adenosyl)tetraphosphate => ADP. P1,P4-Bis(5'-adenosyl)tetraphosphate + H2O <=> 2 ADP (R00125, EC 3.6.1.41). Catalysed by bis(5'-nucleosyl)-tetraphosphatase (symmetrical): KCTCHS21_41820.
- ATP => 3',5'-Cyclic AMP. ATP <=> 3',5'-Cyclic AMP + Diphosphate (R00089, EC 4.6.1.1). Catalysed by adenylate cyclase: KCTCHS21_20100.
- 3',5'-Cyclic AMP => AMP. 3',5'-Cyclic AMP + H2O <=> AMP (R00191, EC 3.1.4.53). Catalysed by 3',5'-cyclic-AMP phosphodiesterase: KCTCHS21_48730, KCTCHS21_48820.
- Guanine => GMP. GMP + Diphosphate <=> Guanine + 5-Phospho-alpha-D-ribose 1-diphosphate (R01229, EC 2.4.2.22, 2.4.2.8). Catalysed by hypoxanthine phosphoribosyltransferase: KCTCHS21_00740; xanthine phosphoribosyltransferase: xpt_1, xpt_2.
- dGTP => dGMP. dGTP + H2O <=> dGMP + Diphosphate (R01855, EC 3.6.1.-). Catalysed by XTP/dITP diphosphohydrolase: KCTCHS21_18380.
- dGMP <=> Deoxyguanosine. dGMP + H2O <=> Deoxyguanosine + Orthophosphate (R01968, EC 3.1.3.5, 3.1.3.89). Catalysed by 5'-nucleotidase: KCTCHS21_09310; 5'-deoxynucleotidase: KCTCHS21_43760.
- dGMP <=> dGDP. ATP + dGMP <=> ADP + dGDP (R02090, EC 2.7.4.8). Catalysed by guanylate kinase: gmk_1, gmk_2.
- N6-Succino-2-amino-2'-deoxyadenylate => dZMP. N6-Succino-2-amino-2'-deoxyadenylate <=> dZMP + Fumarate (R12851, EC 4.3.2.2). Catalysed by adenylosuccinate lyase: purB.
- dZMP => dZDP. dZMP + ATP <=> dZDP + ADP (R12852, EC 2.7.4.8). Catalysed by guanylate kinase: gmk_1, gmk_2.
- dZDP => dZTP. dZDP + ATP <=> dZTP + ADP (R12853, EC 2.7.4.6). Catalysed by nucleoside-diphosphate kinase: ndk.
- Deoxyguanosine <=> Guanine. Deoxyguanosine + Orthophosphate <=> Guanine + 2-Deoxy-D-ribose 1-phosphate (R01969, EC 2.4.2.1). Catalysed by purine-nucleoside phosphorylase: deoD.
- dGTP => Deoxyguanosine. dGTP + H2O <=> Deoxyguanosine + Triphosphate (R01856, EC 3.1.5.1). Catalysed by dGTPase: KCTCHS21_31370.
- GTP => Guanosine 3'-diphosphate 5'-triphosphate. ATP + GTP <=> AMP + Guanosine 3'-diphosphate 5'-triphosphate (R00429, EC 2.7.6.5). Catalysed by GTP diphosphokinase / guanosine-3',5'-bis(diphosphate) 3'-diphosphatase: relA (KCTCHS21_19690); GTP pyrophosphokinase: KCTCHS21_20160, KCTCHS21_38540.
- Guanosine 3'-diphosphate 5'-triphosphate <=> Guanosine 3',5'-bis(diphosphate). Guanosine 3'-diphosphate 5'-triphosphate + H2O <=> Guanosine 3',5'-bis(diphosphate) + Orthophosphate (R03409, EC 3.6.1.11, 3.6.1.40). Catalysed by exopolyphosphatase / guanosine-5'-triphosphate,3'-diphosphate pyrophosphatase: KCTCHS21_43820.
- Guanosine 3',5'-bis(diphosphate) <=> GDP. Guanosine 3',5'-bis(diphosphate) + H2O <=> GDP + Diphosphate (R00336, EC 3.1.7.2). Catalysed by GTP diphosphokinase / guanosine-3',5'-bis(diphosphate) 3'-diphosphatase: relA.
- GTP => 3',5'-Cyclic GMP. GTP <=> 3',5'-Cyclic GMP + Diphosphate (R00434, EC 4.6.1.1). Catalysed by adenylate cyclase: KCTCHS21_20100.
- IDP <=> ITP. ATP + IDP <=> ADP + ITP (R00722, EC 2.7.4.6). Catalysed by nucleoside-diphosphate kinase: ndk.
- ITP => IMP. ITP + H2O <=> IMP + Diphosphate (R00720, EC 3.6.1.66). Catalysed by XTP/dITP diphosphohydrolase: KCTCHS21_18380.
- ADP-ribose => D-Ribose 5-phosphate. ADP-ribose + H2O <=> AMP + D-Ribose 5-phosphate (R01054, EC 3.6.1.13, 3.6.1.-). Catalysed by ADP-ribose diphosphatase: nudF (KCTCHS21_25100).
- alpha-D-Ribose 1-phosphate <=> D-Ribose 5-phosphate (R01057, EC 5.4.2.2, 5.4.2.7). Catalysed by phosphoglucomutase: KCTCHS21_55940; phosphopentomutase: deoB (KCTCHS21_25220).
- XTP => Xanthosine 5'-phosphate. XTP + H2O <=> Xanthosine 5'-phosphate + Diphosphate (R02720, EC 3.6.1.66). Catalysed by XTP/dITP diphosphohydrolase: KCTCHS21_18380.
- dIDP <=> dITP. ATP + dIDP <=> ADP + dITP (R03530, EC 2.7.4.6). Catalysed by nucleoside-diphosphate kinase: ndk.
- dITP => 2'-Deoxyinosine 5'-phosphate. dITP + H2O <=> 2'-Deoxyinosine 5'-phosphate + Diphosphate (R03531, EC 3.6.1.66). Catalysed by XTP/dITP diphosphohydrolase: KCTCHS21_18380.
- 2',3'-Cyclic AMP => 3'-AMP. 2',3'-Cyclic AMP + H2O <=> 3'-AMP (R03537, EC 3.1.4.16). Catalysed by 2',3'-cyclic-nucleotide 2'-phosphodiesterase / 3'-nucleotidase: cpdC (KCTCHS21_36760); 2',3'-cyclic-nucleotide 2'-phosphodiesterase: ymdB (KCTCHS21_37540).
- 3'-AMP => Adenosine. 3'-AMP + H2O <=> Adenosine + Orthophosphate (R01562, EC 3.1.3.6). Catalysed by 2',3'-cyclic-nucleotide 2'-phosphodiesterase / 3'-nucleotidase: cpdC.
- 2',3'-Cyclic GMP => Guanosine 3'-phosphate. 2',3'-Cyclic GMP + H2O <=> Guanosine 3'-phosphate (R05135, EC 3.1.4.16). Catalysed by 2',3'-cyclic-nucleotide 2'-phosphodiesterase / 3'-nucleotidase: cpdC; 2',3'-cyclic-nucleotide 2'-phosphodiesterase: ymdB.
- Guanosine 3'-phosphate => Guanosine. Guanosine 3'-phosphate + H2O <=> Guanosine + Orthophosphate (R02148, EC 3.1.3.6). Catalysed by 2',3'-cyclic-nucleotide 2'-phosphodiesterase / 3'-nucleotidase: cpdC.
- Sulfate => Adenylyl sulfate. ATP + Sulfate <=> Diphosphate + Adenylyl sulfate (R00529, EC 2.7.7.4). Catalysed by sulfate adenylyltransferase: sat (KCTCHS21_53980).
- Adenylyl sulfate => 3'-Phosphoadenylyl sulfate. ATP + Adenylyl sulfate <=> ADP + 3'-Phosphoadenylyl sulfate (R00509, EC 2.7.1.25). Catalysed by adenylylsulfate kinase: cysC_1 (KCTCHS21_10240), KCTCHS21_28740, cysC_2 (KCTCHS21_50760).
- Adenylyl sulfate => P1,P4-Bis(5'-adenosyl)tetraphosphate. Adenylyl sulfate + ATP <=> Sulfate + P1,P4-Bis(5'-adenosyl)tetraphosphate (R01618, EC 2.7.7.53). Catalysed by ATP adenylyltransferase: KCTCHS21_01950.

[Modules complete in this genome]
- De novo purine biosynthesis, PRPP + glutamine => IMP (M00048)
- Adenine ribonucleotide biosynthesis, IMP => ADP,ATP (M00049)
- Guanine ribonucleotide biosynthesis, IMP => GDP,GTP (M00050)
- Deoxyribonucleotide biosynthesis, ADP/GDP/CDP/UDP => dATP/dGTP/dCTP/dUTP (M00053)
- PRPP biosynthesis, ribose-5P => PRPP (M00005)
